Riboflavin metabolism in Tetrapisispora phaffii
Subsystem of ecModel_batch_improved (Yeast-Species-GEMs, ec_Tetrapisispora_phaffii_GEM), a genome-scale metabolic model of Tetrapisispora phaffii. It holds 7 reactions and 8 genes.

1. FMN adenylyltransferase (r_0440), EC 2.7.7.2
   ATP + FMN + H+ => diphosphate + FAD  (cytoplasm)
   Genes: G8C0V8_TETPH or G8BMP3_TETPH

2. GTP cyclohydrolase II (r_0525), EC 3.5.4.25
   GTP + 3 H2O => 2,5-diamino-4-hydroxy-6-(5-phosphoribosylamino)pyrimidine + diphosphate + formate + 2 H+  (cytoplasm)
   Genes: G8C0J8_TETPH

3. 2,5-diamino-6-ribosylamino-4(3H)-pyrimidinone 5'-phosphate reductase (NADPH) (r_0015), EC 1.1.1.302
   2,5-diamino-4-hydroxy-6-(5-phosphoribosylamino)pyrimidine + H+ + NADPH => 2,5-diamino-6-(5-phosphono)ribitylamino-4(3H)-pyrimidinone + NADP(+)  (cytoplasm)
   Genes: G8BMN3_TETPH

4. 2,5-diamino-6-ribitylamino-4(3H)-pyrimidinone 5'-phosphate deaminase (r_0014), EC 3.5.4.26, 5.4.99.28
   2,5-diamino-6-(5-phosphono)ribitylamino-4(3H)-pyrimidinone + H+ + H2O => 5-amino-6-(5-phosphoribitylamino)uracil + ammonium  (cytoplasm)
   Genes: G8C0V0_TETPH

5. 3,4-dihydroxy-2-butanone-4-phosphate synthase (No1) (r_0038No1)
   D-ribulose 5-phosphate + 3.9683e-05 prot_G8C282 => 2-hydroxy-3-oxobutyl phosphate + formate + H+  (cytoplasm)
   Genes: G8C282_TETPH

6. riboflavin synthase (No1) (r_0967No1)
   2-hydroxy-3-oxobutyl phosphate + 5-amino-6-(D-ribitylamino)uracil + 0.003655 prot_G8BMI6 => 6,7-dimethyl-8-(1-D-ribityl)lumazine + 2 H2O + phosphate  (cytoplasm)
   Genes: G8BMI6_TETPH

7. riboflavin synthase (r_0968), EC 2.5.1.9
   2 6,7-dimethyl-8-(1-D-ribityl)lumazine => 5-amino-6-(D-ribitylamino)uracil + riboflavin  (cytoplasm)
   Genes: G8BRC7_TETPH

Genes: G8C0V0_TETPH, G8BMN3_TETPH, G8C0V8_TETPH, G8BMP3_TETPH, G8C0J8_TETPH, G8BRC7_TETPH, G8C282_TETPH, G8BMI6_TETPH